Drug metabolism - other enzymes in Coprobacter sp. CIM:MAG 570 (metagenomic species pangenome msp_0415)
Subsystem of Gut microbiome atlas model msp_0415, a genome-scale metabolic model of Coprobacter sp. CIM:MAG 570 (metagenomic species pangenome msp_0415). It holds 10 reactions.
The model file names no subsystems; reactions are grouped by the subsystem or pathway that their identifiers have in BiGG, VMH, KEGG or MetaCyc, so a group may be only a fragment of its pathway.

1. 5'-deoxy-5-fluorocytidine aminohydrolase, EC 3.5.4.5
   NH3 + Doxifluridine -> H2O + H+ + 5'-Deoxy-5-fluorocytidine  (cytosol)

2. 5-fluorouridine:phosphate alpha-D-ribosyltransferase, EC 2.4.2.3
   Ribose 1-phosphate + 5-FU <-> Phosphate + H+ + 5-Fluorouridine  (cytosol)

3. ATP:5-fluorouridine 5'-phosphotransferase, EC 2.7.1.48
   ATP + 5-Fluorouridine <-> ADP + 5-Fluorouridine monophosphate  (cytosol)

4. 5-fluorouridine monophosphate:diphosphate, EC 2.4.2.10
   PRPP + 5-FU -> PPi + 5-Fluorouridine monophosphate  (cytosol)

5. ATP:5-fluorodeoxyuridine 5'-phosphotransferase, EC 2.7.1.21
   ATP + Floxuridine -> ADP + 5-Fluorodeoxyuridine monophosphate  (cytosol)

6. 6-thioinosine 5'-monophosphate:diphosphate, EC 2.4.2.8
   PRPP + Mercaptopurine <-> PPi + 6-Thioinosine 5'-monophosphate  (cytosol)

7. 6-thioinosine 5'-monophosphate:NAD+ oxidoreductase, EC 1.1.1.205
   H2O + NAD + 6-Thioinosine 5'-monophosphate <-> NADH + H+ + 6-Thioxanthine 5'-monophosphate  (cytosol)

8. 6-methylthiopurine 5'-monophosphate ribonucleotide:diphosphate, EC 2.4.2.8
   PRPP + 6-Methylmercaptopurine -> PPi + 6-Methylthioinosine-5'-monophosphate  (cytosol)

9. 6-thioguanosine monophosphate:diphosphate, EC 2.4.2.8
   PRPP + Thioguanine <-> PPi + 6-Thioguanosine monophosphate  (cytosol)

10. 6-thioxanthine 5'-monophosphate:L-glutamine amido-ligase, EC 6.3.5.2
   PPi + AMP + L-Glutamate + H+ + 6-Thioguanosine monophosphate -> H2O + ATP + L-Glutamine + 6-Thioxanthine 5'-monophosphate  (cytosol)